L-phenylalanine biosynthesis in Quercus lobata

Class: Amino-acid biosynthesis. Proteins placed by automatic annotation (unreviewed entries).

Sub-pathway: L-phenylalanine from L-arogenate
Step 1 of 1: arogenate dehydratase (EC 4.2.1.91). Genes: LOC115979980 (A0A7N2KM75), QL08p005768 (A0A7N2M708)
  L-arogenate + H(+) = L-phenylalanine + CO2 + H2O [RHEA:12536]

Sub-pathway: phenylpyruvate from prephenate
Step 1 of 1: prephenate dehydratase (EC 4.2.1.51); arogenate dehydratase (EC 4.2.1.91). Genes: LOC115988921 (A0A7N2KPX1)
  prephenate + H(+) = 3-phenylpyruvate + CO2 + H2O [RHEA:21648]
  L-arogenate + H(+) = L-phenylalanine + CO2 + H2O [RHEA:12536]

Not placed at a step:
Other members. Genes: QL05p072984 (A0A7N2LRM1)
